Glycine and Serine Metabolism in Acidithiobacillus ferrooxidans ATCC 23270
Subsystem of EMBL GEMs Acidithiobacillus ferrooxidans ATCC 23270, a genome-scale metabolic model of Acidithiobacillus ferrooxidans ATCC 23270. It holds 7 reactions and 8 genes.
The model file names no subsystems; reactions are grouped by the subsystem or pathway that their identifiers have in BiGG, VMH, KEGG or MetaCyc, so a group may be only a fragment of its pathway.

1. Glycerate kinase, EC 2.7.1.31
   ATP + (R)-Glycerate → D-Glycerate 2-phosphate + ADP + H+  (cytosol)

2. Phosphoglycerate dehydrogenase, EC 1.1.1.95
   3-Phospho-D-glycerate + Nicotinamide adenine dinucleotide → 3-Phosphohydroxypyruvate + H+ + Nicotinamide adenine dinucleotide - reduced  (cytosol)
   Genes: serA

3. Phosphoserine transaminase, EC 2.6.1.52
   3-Phosphohydroxypyruvate + L-Glutamate → 2-Oxoglutarate + O-Phospho-L-serine  (cytosol)
   Genes: serC

4. Phosphoserine phosphatase (L-serine), EC 3.1.3.3
   H2O + O-Phospho-L-serine → Phosphate + L-Serine  (cytosol)
   Genes: AFE_RS02065 or serB or AFE_RS03580

5. Glycine hydroxymethyltransferase, reversible, EC 2.1.2.1
   L-Serine + 5,6,7,8-Tetrahydrofolate ⇌ Glycine + H2O + 5,10-Methylenetetrahydrofolate  (cytosol)
   Genes: glyA

6. Glycine C-acetyltransferase, EC 2.3.1.37
   Acetyl-CoA + Glycine ⇌ L-2-Amino-3-oxobutanoate + Coenzyme A  (cytosol)
   Genes: WP_012537540.1

7. L-serine deaminase, EC 4.3.1.19
   L-Serine → Ammonium + Pyruvate  (cytosol)
   Genes: WP_074874168.1